Glycerol degradation via glycerol kinase pathway in Cedecea neteri

Class: Polyol metabolism. Proteins placed by automatic annotation (unreviewed entries).

Sub-pathway: sn-glycerol 3-phosphate from glycerol
Step 1 of 1: glycerol kinase (EC 2.7.1.30). Genes: glpK (JT31_12010, A0A089Q259)
  glycerol + ATP = sn-glycerol 3-phosphate + ADP + H(+) [RHEA:21644]

Sub-pathway: glycerone phosphate from sn-glycerol 3-phosphate (anaerobic route)
Step 1 of 1: glycerol-3-phosphate dehydrogenase (EC 1.1.5.3). Genes: JT31_19610 (A0A089Q634), glpB (JT31_19605, A0A089RJV9)
  a quinone + sn-glycerol 3-phosphate = dihydroxyacetone phosphate + a quinol [RHEA:18977]
